Pyrimidine salvage in Duffyella gerundensis AR

Genome GCF_020342335.1 (Gammaproteobacteria); 9 of 11 orthologous groups present.

- Cdd, Cytidine deaminase (COG0295; EC 3.5.4.5): J9874_RS05115 (WP_187485677.1, 295 aa)
- SsnA, Cytosine deaminase (COG0402; EC 3.5.4.1): J9874_RS08155 (WP_225701701.1, 443 aa), J9874_RS15490 (WP_225701110.1, 425 aa), J9874_RS19040 (WP_225701835.1, 464 aa)
- Upp, Uracil phosphoribosyltransferase (COG0035; EC 2.4.2.9): J9874_RS03990 (WP_067432809.1, 208 aa)
- Udk, Uridine kinase (COG0572; EC 2.7.1.48): J9874_RS05260 (WP_067432111.1, 213 aa)
- DeoA, Thymidine phosphorylase (COG0213; EC 2.4.2.4): J9874_RS13870 (WP_187485820.1, 440 aa)
- NrdB, Ribonucleotide reductase beta subunit (COG0208; EC 1.17.4.1): J9874_RS03510 (WP_067433062.1, 320 aa), J9874_RS04820 (WP_067432380.1, 376 aa)
- NrdA, Ribonucleotide reductase alpha subunit (COG0209; EC 1.17.4.1): J9874_RS03515 (WP_263867889.1, 693 aa), J9874_RS04825 (WP_067432378.1, 761 aa)
- Tdk, Thymidine kinase (COG1435; EC 2.7.1.21): J9874_RS07075 (WP_209501990.1, 206 aa)
- Udp, Uridine phosphorylase (COG2820; EC 2.4.2.3): J9874_RS00710 (WP_067434542.1, 254 aa)
Not found in this genome: PyrR (COG2065), URH1 (COG1957)
